L-phenylalanine biosynthesis in Faecalibacterium prausnitzii L2-6

Class: Amino-acid biosynthesis. Proteins placed by automatic annotation (unreviewed entries).

Sub-pathway: phenylpyruvate from prephenate
Step 1 of 1: prephenate dehydratase (EC 4.2.1.51); chorismate mutase (EC 5.4.99.5). Genes: FP2_11940 (D4JXH6)
  prephenate + H(+) = 3-phenylpyruvate + CO2 + H2O [RHEA:21648]
  chorismate = prephenate [RHEA:13897]
